EMBL GEMs Saccharomonospora glauca K62: Murein Recycling
Organism: Saccharomonospora glauca K62
23 reactions and 14 genes.
The model file names no subsystems; reactions are grouped by the subsystem or pathway that their identifiers have in BiGG, VMH, KEGG or MetaCyc, so a group may be only a fragment of its pathway.

1. D-alanine-D-alanine dipeptidase (ALAALAD), EC 3.4.13.22
   D-Alanyl-D-alanine + H2O => 2 D-Alanine  (cytosol)
   Genes: WP_005461587.1 or WP_005464810.1

2. Murein D,D-endopeptidase (murein5px4p) (periplasm) (MDDEP3pp)
   H2O + Two disacharide linked murein units, pentapeptide crosslinked tetrapeptide (A2pm->D-ala) (middle of chain) => Two linked disacharide pentapeptide and tetrapeptide murein units (uncrosslinked, middle of chain)  (periplasm)
   Genes: WP_005466639.1

3. Murein D,D-endopeptidase (murein4px4px4p) (periplasm) (MDDEP4pp)
   H2O + Three disacharide linked murein units (tetrapeptide crosslinked tetrapeptide (A2pm->D-ala) & tetrapeptide corsslinked tetrapeptide (A2pm->D-ala)) (middle of chain) => Three disacharide linked murein units (tetrapeptide crosslinked tetrapeptide (A2pm->D-ala), one uncrosslinked tetrapaptide) (middle of chain)  (periplasm)
   Genes: WP_005466639.1

4. Murein lytic transglycosylase (murein4px4p4p) (periplasm) (MLTGY4pp)
   Three disacharide linked murein units (tetrapeptide crosslinked tetrapeptide (A2pm->D-ala), one uncrosslinked tetrapaptide) (middle of chain) => N-Acetyl-D-glucosamine(anhydrous)N-Acetylmuramyl-tetrapeptide + Two disacharide linked murein units, tetrapeptide corsslinked tetrapeptide (A2pm->D-ala) (middle of chain)  (periplasm)

5. GlcNAc-anhMurNAc tetrapeptide transport in via proton symport (periplasm) (AGM4Pt2pp)
   N-Acetyl-D-glucosamine(anhydrous)N-Acetylmuramyl-tetrapeptide [periplasm] + H+ [periplasm] => N-Acetyl-D-glucosamine(anhydrous)N-Acetylmuramyl-tetrapeptide [cytosol] + H+ [cytosol]

6. N-Acetyl-D-glucosamine(anhydrous)N-Acetylmuramyl-tetrapeptide amidase (AGM4PA)
   N-Acetyl-D-glucosamine(anhydrous)N-Acetylmuramyl-tetrapeptide + H2O => L-alanine-D-glutamate-meso-2,6-diaminoheptanedioate-D-alanine + N-Acetyl-D-glucosamine(anhydrous)N-Acetylmuramic acid  (cytosol)
   Genes: WP_005465974.1

7. Tetrapeptide L,D-carboxypeptidase (4PCP)
   L-alanine-D-glutamate-meso-2,6-diaminoheptanedioate-D-alanine + H2O => L-alanine-D-glutamate-meso-2,6-diaminoheptanedioate + D-Alanine  (cytosol)
   Genes: WP_005464417.1

8. UDP-N-acetylmuramate:L-alanyl-gamma-D-glutamyl-meso-diaminopimelate ligase (UM3PL)
   L-alanine-D-glutamate-meso-2,6-diaminoheptanedioate + ATP + UDP-N-acetylmuramate => ADP + H+ + Phosphate + UDP-N-acetylmuramoyl-L-alanyl-D-gamma-glutamyl-meso-2,6-diaminopimelate  (cytosol)

9. N-Acetyl-D-glucosamine(anhydrous)N-Acetylmuramyl beta -1,4-N-acetylglucosaminidase (AGMH)
   N-Acetyl-D-glucosamine(anhydrous)N-Acetylmuramic acid + H2O => N-Acetyl-D-glucosamine + 1,6-anhydrous-N-Acetylmuramate  (cytosol)
   Genes: WP_005461016.1 or WP_005466666.1

10. N-acetylglucosamine kinase (ACGAMK), EC 2.7.1.59
   N-Acetyl-D-glucosamine + ATP => N-Acetyl-D-glucosamine 6-phosphate + ADP + H+  (cytosol)

11. 1,6-anhydrous-N-Acetylmuramate kinase (ANHMK)
   1,6-anhydrous-N-Acetylmuramate + ATP + H2O => N-acetylmuramate 6-phosphate + ADP + H+  (cytosol)
   Genes: WP_005462260.1

12. N-Acetyl-D-glucosamine(anhydrous)N-Acetylmuramyl-tetrapeptide L,D-carboxypeptidase (AGM4PCP)
   N-Acetyl-D-glucosamine(anhydrous)N-Acetylmuramyl-tetrapeptide + H2O => D-Alanine + N-Acetyl-D-glucosamine(anhydrous)N-Acetylmuramyl-tripeptide  (cytosol)
   Genes: WP_005464417.1

13. N-Acetyl-D-glucosamine(anhydrous)N-Acetylmuramyl-tripeptide amidase (AGM3PA)
   N-Acetyl-D-glucosamine(anhydrous)N-Acetylmuramyl-tripeptide + H2O => L-alanine-D-glutamate-meso-2,6-diaminoheptanedioate + N-Acetyl-D-glucosamine(anhydrous)N-Acetylmuramic acid  (cytosol)
   Genes: WP_005465974.1

14. N-Acetyl-D-glucosamine(anhydrous)N-Acetylmuramyl-tripeptide beta -1,4-N-acetylglucosaminidase (AGM3PH)
   N-Acetyl-D-glucosamine(anhydrous)N-Acetylmuramyl-tripeptide + H2O => N-Acetyl-D-glucosamine + 1,6-anhydrous-N-Acetylmuramyl-tripeptide  (cytosol)
   Genes: WP_005461016.1 or WP_005466666.1

15. Anhydrous-N-Acetylmuramyl-tripeptide amidase (AM3PA)
   1,6-anhydrous-N-Acetylmuramyl-tripeptide + H2O => L-alanine-D-glutamate-meso-2,6-diaminoheptanedioate + 1,6-anhydrous-N-Acetylmuramate  (cytosol)
   Genes: WP_005465974.1

16. N-Acetyl-D-glucosamine(anhydrous)N-Acetylmuramyl-tetrapeptide beta -1,4-N-acetylglucosaminidase (AGM4PH)
   N-Acetyl-D-glucosamine(anhydrous)N-Acetylmuramyl-tetrapeptide + H2O => N-Acetyl-D-glucosamine + 1,6-anhydrous-N-Acetylmuramyl-tetrapeptide  (cytosol)
   Genes: WP_005461016.1 or WP_005466666.1

17. Anhydrous-N-Acetylmuramyl-tetrapeptide amidase (AM4PA)
   1,6-anhydrous-N-Acetylmuramyl-tetrapeptide + H2O => L-alanine-D-glutamate-meso-2,6-diaminoheptanedioate-D-alanine + 1,6-anhydrous-N-Acetylmuramate  (cytosol)
   Genes: WP_005465974.1

18. Anhydrous-N-Acetylmuramyl-tetrapeptide L,D-carboxypeptidase (AM4PCP)
   1,6-anhydrous-N-Acetylmuramyl-tetrapeptide + H2O => D-Alanine + 1,6-anhydrous-N-Acetylmuramyl-tripeptide  (cytosol)
   Genes: WP_005464417.1

19. Murein D,D-endopeptidase (murein4px4p) (periplasm) (MDDEP1pp)
   H2O + Two disacharide linked murein units, tetrapeptide corsslinked tetrapeptide (A2pm->D-ala) (middle of chain) => Two linked disacharide tetrapeptide murein units (uncrosslinked, middle of chain)  (periplasm)
   Genes: WP_005466639.1

20. Murein lytic transglycosylase (murein4p4p) (periplasm) (MLTGY1pp)
   Two linked disacharide tetrapeptide murein units (uncrosslinked, middle of chain) => 2 N-Acetyl-D-glucosamine(anhydrous)N-Acetylmuramyl-tetrapeptide  (periplasm)

21. Murein L,D-endopeptidase (murein5px3p) (periplasm) (MLDEP2pp)
   H2O + Two disacharide linked murein units, pentapeptide corsslinked tripeptide (A2pm->A2pm) (middle of chain) => Two linked disacharide pentapeptide and tripeptide murein units (uncrosslinked, middle of chain)  (periplasm)
   Genes: WP_005460839.1 or WP_005461521.1 or WP_005461829.1 or WP_005461831.1 or WP_005466334.1 or WP_005466597.1

22. Murein lytic transglycosylase (murein4p3p) (periplasm) (MLTGY2pp)
   Two linked disacharide tetrapeptide and tripeptide murein units (uncrosslinked, middle of chain) => N-Acetyl-D-glucosamine(anhydrous)N-Acetylmuramyl-tripeptide + N-Acetyl-D-glucosamine(anhydrous)N-Acetylmuramyl-tetrapeptide  (periplasm)

23. N-Acetyl-D-glucosamine(anhydrous)N-Acetylmuramyl-tripeptide amidase (periplasm) (AGM3PApp)
   N-Acetyl-D-glucosamine(anhydrous)N-Acetylmuramyl-tripeptide + H2O => L-alanine-D-glutamate-meso-2,6-diaminoheptanedioate + N-Acetyl-D-glucosamine(anhydrous)N-Acetylmuramic acid  (periplasm)
   Genes: WP_005465974.1